Organism: Bacillus pumilus SAFR-032. Proteins placed by automatic annotation (unreviewed entries).

Sub-pathway: 2-amino-4-hydroxy-6-hydroxymethyl-7,8-dihydropteridine diphosphate from 7,8-dihydroneopterin triphosphate
Step 3 of 4: dihydroneopterin aldolase (EC 4.1.2.25). Genes: BPUM_0062 (A8F945)
  7,8-dihydroneopterin = 6-hydroxymethyl-7,8-dihydropterin + glycolaldehyde [RHEA:10540]
Step 4 of 4: 2-amino-4-hydroxy-6-hydroxymethyldihydropteridine diphosphokinase (EC 2.7.6.3). Genes: BPUM_0063 (A8F946)
  6-hydroxymethyl-7,8-dihydropterin + ATP = (7,8-dihydropterin-6-yl)methyl diphosphate + AMP + H(+) [RHEA:11412]

Sub-pathway: 7,8-dihydrofolate from 2-amino-4-hydroxy-6-hydroxymethyl-7,8-dihydropteridine diphosphate and 4-aminobenzoate
Step 1 of 2: dihydropteroate synthase (EC 2.5.1.15). Genes: BPUM_0061 (A8F944)
  (7,8-dihydropterin-6-yl)methyl diphosphate + 4-aminobenzoate = 7,8-dihydropteroate + diphosphate [RHEA:19949]

Sub-pathway: 5,6,7,8-tetrahydrofolate from 7,8-dihydrofolate
Step 1 of 1: dihydrofolate reductase (EC 1.5.1.3). Genes: BPUM_1915 (A8FEB8)
  (6S)-5,6,7,8-tetrahydrofolate + NADP(+) = 7,8-dihydrofolate + NADPH + H(+) [RHEA:15009]

Pathway: tetrahydrofolate biosynthesis (cofactor biosynthesis) in Bacillus pumilus SAFR-032.
